Glycolate biosynthesis in Acidovorax soli

Class: Organic acid metabolism. Proteins placed by automatic annotation (unreviewed entries).

Sub-pathway: glycolate from 2-phosphoglycolate
Step 1 of 1: phosphoglycolate phosphatase (EC 3.1.3.18). Genes: SAMN05421875_11073 (A0A1H4AHA3), HNP48_003979 (A0A7X0UAI6)
  2-phosphoglycolate + H2O = glycolate + phosphate [RHEA:14369]
